Organism: Agrilus planipennis. Proteins placed by automatic annotation (unreviewed entries).

Sub-pathway: (S)-lactate from pyruvate
Step 1 of 1: L-lactate dehydrogenase (EC 1.1.1.27). Genes: LOC108744231 (A0A1W4XGZ4), LOC108744233 (A0A1W4XRJ6), LOC108744234 (A0A1W4XSF8)
  (S)-lactate + NAD(+) = pyruvate + NADH + H(+) [RHEA:23444]

Pathway: pyruvate fermentation to lactate (fermentation) in Agrilus planipennis.
